MapMan bin: Multi-process regulation > TOR (Target Of Rapamycin) signalling > TOR kinase substrates > S6K-dependent protein translation regulator (MRF)
Species: Trifolium pratense
Database: MapMan bin assignment (PLAZA 5.0)
Identifier: 27.10.2.2
Parent bin: Multi-process regulation > TOR (Target Of Rapamycin) signalling > TOR kinase substrates

Genes assigned to this bin (3):
- TPR.G16199
- TPR.G37510
- TPR.G37517
